Pathway: Nucleotide excision repair - Aminobacter niigataensis
KEGG pathway anj03420
Organism: Aminobacter niigataensis (Prokaryotes > Bacteria > Alphaproteobacteria > Aminobacter)
The steps and any description are KEGG's general ones. This genome's genes are matched to them by orthology.
Class: Genetic Information Processing > Replication and repair

## Genes
* mfd (AMD1_3407): Transcription-repair-coupling factor [K03723; EC 5.6.2.4]
* uvrA (AMD1_3351): excision nuclease subunit A [K03701]
* uvrB (AMD1_2370): UvrABC system protein B [K03702]
* uvrC (AMD1_4208): UvrABC system protein C [K03703]
* AMD1_2730: ATP-dependent DNA helicase UvrD/PcrA [K03657; EC 5.6.2.4]
* polA (AMD1_0270): DNA polymerase I [K02335; EC 2.7.7.7]
* ligA (AMD1_2716): DNA ligase [K01972; EC 6.5.1.2]
